CDP-diacylglycerol biosynthesis in Viridibacillus arenosi FSL R5-213

Class: Phospholipid metabolism. Proteins placed by automatic annotation (unreviewed entries).

Sub-pathway: CDP-diacylglycerol from sn-glycerol 3-phosphate
Step 3 of 3: phosphatidate cytidylyltransferase (EC 2.7.7.41). Genes: C176_10677 (W4EZD4)
  a 1,2-diacyl-sn-glycero-3-phosphate + CTP + H(+) = a CDP-1,2-diacyl-sn-glycerol + diphosphate [RHEA:16229]
